AGORA2 Alistipes onderdonkii ERR1022348: Nucleotide salvage pathway
Organism: Alistipes onderdonkii ERR1022348
3 reactions and 2 genes.

reaction | equation | compartment | EC | gene rule | PMID
GUAPRT: Guanine Phosphoribosyltransferase | Guanine + 5-Phospho-alpha-D-ribose 1-diphosphate => GMP + Diphosphate | cytosol | 2.4.2.22, 2.4.2.7, 2.4.2.8 | ERR1022348.contigs.RAST.CDS.656 | -
HXPRT: Hypoxanthine Phosphoribosyltransferase (Hypoxanthine) | Hypoxanthine + 5-Phospho-alpha-D-ribose 1-diphosphate => IMP + Diphosphate | cytosol | 2.4.2.8 | ERR1022348.contigs.RAST.CDS.656 | -
UPPRT: uracil phosphoribosyltransferase | 5-Phospho-alpha-D-ribose 1-diphosphate + uracil => Diphosphate + UMP | cytosol | 2.4.2.9 | unknown gene and ERR1022348.contigs.RAST.CDS.314 | -